Organism: Shewanella canadensis. Proteins placed by automatic annotation (unreviewed entries).

Sub-pathway: GDP-alpha-D-mannose from alpha-D-mannose 1-phosphate (GTP route)
Step 1 of 1: mannose-1-phosphate guanylyltransferase (EC 2.7.7.13). Genes: EKG38_24100 (A0A3S0IMU2)
  alpha-D-mannose 1-phosphate + GTP + H(+) = GDP-alpha-D-mannose + diphosphate [RHEA:15229]

Pathway: GDP-alpha-D-mannose biosynthesis (nucleotide-sugar biosynthesis) in Shewanella canadensis.
